Pyridoxine 5'-phosphate biosynthesis in Rhizobium grahamii CCGE 502

Class: Cofactor biosynthesis. Proteins placed by automatic annotation (unreviewed entries).

Sub-pathway: pyridoxine 5'-phosphate from D-erythrose 4-phosphate
Step 4 of 5: 4-hydroxythreonine-4-phosphate dehydrogenase (EC 1.1.1.262). Genes: pdxA (RGCCGE502_06879, S3I1X1)
  4-(phosphooxy)-L-threonine + NAD(+) = 3-amino-2-oxopropyl phosphate + CO2 + NADH [RHEA:32275]
Step 5 of 5: pyridoxine 5'-phosphate synthase (EC 2.6.99.2). Genes: pdxJ (RGCCGE502_12119, S3IF35)
  3-amino-2-oxopropyl phosphate + 1-deoxy-D-xylulose 5-phosphate = pyridoxine 5'-phosphate + phosphate + 2 H2O + H(+) [RHEA:15265]
